Organism: Kosakonia sacchari SP1, genome GCF_000300455.3 (Gammaproteobacteria); 13 of 18 orthologous groups of one pathway present.

- Glk, Glucokinase (COG0837; EC 2.7.1.2): C813_RS29985 (WP_017458667.1, 321 aa)
  D-glucose + ATP = D-glucose 6-phosphate + ADP + H(+)
- Pgi, Glucose-6-phosphate isomerase (COG0166; EC 5.3.1.9): C813_RS44585 (WP_017459420.1, 549 aa)
  alpha-D-glucose 6-phosphate = beta-D-fructose 6-phosphate
- PfkA, 6-phosphofructokinase, ATP- or PPi-dependent (COG0205; EC 2.7.1.11;EC 2.7.1.90): C813_RS45560 (WP_017459651.1, 320 aa)
  beta-D-fructose 6-phosphate + ATP = beta-D-fructose 1,6-bisphosphate + ADP + H(+); beta-D-fructose 6-phosphate + diphosphate = beta-D-fructose 1,6-bisphosphate + phosphate + H(+)
- RbsK, 6-phosphofructokinase, ribokinase family (COG0524; EC 2.7.1.11): C813_RS23815 (WP_017458233.1, 313 aa), C813_RS24000 (WP_017458267.1, 309 aa), C813_RS27615 (WP_017460043.1, 318 aa), C813_RS28385 (WP_017459354.1, 308 aa), C813_RS40380 (WP_017460006.1, 434 aa), C813_RS44170 (WP_017459500.1, 334 aa), C813_RS45920 (WP_017458030.1, 309 aa)
  beta-D-fructose 6-phosphate + ATP = beta-D-fructose 1,6-bisphosphate + ADP + H(+)
- Fba, Fructose bisphosphate aldolase, class II (COG0191; EC 4.1.2.13): C813_RS25775 (WP_017457380.1, 286 aa), C813_RS26820 (WP_017457594.1, 359 aa), C813_RS44165 (WP_017459501.1, 286 aa)
  beta-D-fructose 1,6-bisphosphate = D-glyceraldehyde 3-phosphate + dihydroxyacetone phosphate
- FbaB, Fructose bisphosphate aldolase, class IA (COG1830; EC 4.1.2.13): C813_RS25960 (WP_017457417.1, 295 aa), C813_RS31070 (WP_017458522.1, 350 aa)
  beta-D-fructose 1,6-bisphosphate = D-glyceraldehyde 3-phosphate + dihydroxyacetone phosphate
- TpiA, Triosephosphate isomerase (COG0149; EC 5.3.1.1): C813_RS45540 (WP_017459647.1, 255 aa)
  D-glyceraldehyde 3-phosphate = dihydroxyacetone phosphate
- GapA, Glyceraldehyde-3-phosphate dehydrogenase (COG0057; EC 1.2.1.12): C813_RS26810 (WP_017457592.1, 339 aa), C813_RS32975 (WP_017457063.1, 336 aa), C813_RS34055 (WP_017457255.1, 333 aa), C813_RS36215 (WP_017456513.1, 331 aa)
  D-glyceraldehyde 3-phosphate + phosphate + NAD(+) = (2R)-3-phospho-glyceroyl phosphate + NADH + H(+)
- Pgk, 3-phosphoglycerate kinase (COG0126; EC 2.7.2.3): C813_RS26815 (WP_017457593.1, 387 aa)
  (2R)-3-phosphoglycerate + ATP = (2R)-3-phospho-glyceroyl phosphate + ADP
- GpmA, Phosphoglycerate mutase, BPG-dependent (COG0588; EC 5.4.2.11): C813_RS38935 (WP_017455962.1, 250 aa)
  (2R)-2-phosphoglycerate = (2R)-3-phosphoglycerate
- GpmI, Phosphoglycerate mutase, BPG-independent (COG0696; EC 5.4.2.12): C813_RS23605 (WP_017458190.1, 515 aa)
  (2R)-2-phosphoglycerate = (2R)-3-phosphoglycerate
- Eno, Enolase (COG0148; EC 4.2.1.11): C813_RS41380 (WP_017458749.1, 432 aa)
  (2R)-2-phosphoglycerate = phosphoenolpyruvate + H2O
- PykF, Pyruvate kinase (COG0469; EC 2.7.1.40): C813_RS32340 (WP_017456939.1, 480 aa), C813_RS35840 (WP_017456583.1, 470 aa)
  pyruvate + ATP = phosphoenolpyruvate + ADP + H(+)
Not found in this genome: Hxk (COG5026), OxdD (COG2140), Pfk2 (COG4809), Fba1 (COG3588), ApgM (COG3635)

Pathway or system: Glycolysis.
